# Redox homeostasis > enzymatic reactive oxygen scavenging > glutathione peroxidase

Organism: Brachypodium distachyon
Source: MapMan bin assignment (PLAZA 5.0)

Genes assigned to this bin (5):
LOC100829599, LOC100827410, LOC100823240, LOC100840484, LOC100832728

Identifier: 10.2.3
Parent bin: Redox homeostasis > enzymatic reactive oxygen scavenging
